Organism: Dryobates pubescens. Proteins placed by automatic annotation (unreviewed entries).

Member: [heparan sulfate]-glucosamine N-sulfotransferase (EC 2.8.2.8). Genes: N307_10133 (A0A093FX21)
  alpha-D-glucosaminyl-[heparan sulfate](n) + 3'-phosphoadenylyl sulfate = N-sulfo-alpha-D-glucosaminyl-[heparan sulfate](n) + adenosine 3',5'-bisphosphate + 2 H(+) [RHEA:21980]
Member: protein xylosyltransferase (EC 2.4.2.26). Genes: N307_05919 (A0A093FUF9), N307_07137 (A0A093IA79)
  L-seryl-[protein] + UDP-alpha-D-xylose = 3-O-(beta-D-xylosyl)-L-seryl-[protein] + UDP + H(+) [RHEA:50192]
Other members. Genes: N307_15120 (A0A093GAL4), N307_06064 (A0A093GEC9), N307_15119 (A0A093IAZ9)

Pathway: heparan sulfate biosynthesis (glycan metabolism) in Dryobates pubescens.
